UMP biosynthesis via de novo pathway in Lederbergia lenta

Class: Pyrimidine metabolism. Proteins placed by automatic annotation (unreviewed entries).

Sub-pathway: (S)-dihydroorotate from bicarbonate
Step 1 of 3: carbamoyl-phosphate synthase (glutamine-hydrolyzing) (EC 6.3.5.5); glutaminase (EC 3.5.1.2). Genes: carA (NCTC4824_02727, A0A2X4W747)
  hydrogencarbonate + L-glutamine + 2 ATP + H2O = carbamoyl phosphate + L-glutamate + 2 ADP + phosphate + 2 H(+) [RHEA:18633]
  L-glutamine + H2O = L-glutamate + NH4(+) [RHEA:15889]
Step 1 of 3: carbamoyl-phosphate synthase (glutamine-hydrolyzing) (EC 6.3.5.5); carbamoyl-phosphate synthase (ammonia) (EC 6.3.4.16). Genes: pyrAB (NCTC4824_02726, A0A2X4W8E9)
  hydrogencarbonate + L-glutamine + 2 ATP + H2O = carbamoyl phosphate + L-glutamate + 2 ADP + phosphate + 2 H(+) [RHEA:18633]
  hydrogencarbonate + NH4(+) + 2 ATP = carbamoyl phosphate + 2 ADP + phosphate + 2 H(+) [RHEA:18029]
Step 2 of 3: aspartate carbamoyltransferase (EC 2.1.3.2). Genes: pyrB (NCTC4824_02729, A0A2X4WCM8)
  carbamoyl phosphate + L-aspartate = N-carbamoyl-L-aspartate + phosphate + H(+) [RHEA:20013]
Step 3 of 3: dihydroorotase (EC 3.5.2.3). Genes: pyrC (NCTC4824_02728, A0A2X4WL24)
  (S)-dihydroorotate + H2O = N-carbamoyl-L-aspartate + H(+) [RHEA:24296]

Sub-pathway: orotate from (S)-dihydroorotate (NAD(+) route)
Step 1 of 1: dihydroorotate dehydrogenase (NAD(+)) (EC 1.3.1.14). Genes: pyrD (NCTC4824_02724, A0A2X4ZJ36)
  (S)-dihydroorotate + NAD(+) = orotate + NADH + H(+) [RHEA:13513]
  (S)-dihydroorotate + A = orotate + AH2 [RHEA:18073]

Sub-pathway: UMP from orotate
Step 1 of 2: orotate phosphoribosyltransferase (EC 2.4.2.10). Genes: pyrE (NCTC4824_02722, A0A2X4WP78)
  orotidine 5'-phosphate + diphosphate = orotate + 5-phospho-alpha-D-ribose 1-diphosphate [RHEA:10380]
Step 2 of 2: orotidine-5'-phosphate decarboxylase (EC 4.1.1.23). Genes: pyrF (NCTC4824_02723, A0A2X4WBP4)
  orotidine 5'-phosphate + H(+) = UMP + CO2 [RHEA:11596]

Not placed at a step:
Other members. Genes: pyrK (NCTC4824_02725, A0A2X4Z819)
